# Multi-process regulation > Programmed Cell Death (PCD) system > PCD suppressor (BON)

Organism: Avicennia marina
Source: MapMan bin assignment (PLAZA 5.0)

Genes assigned to this bin (2):
- MSTRG.23240
- MSTRG.4645

Identifier: 27.2.5
Parent bin: Multi-process regulation > Programmed Cell Death (PCD) system
